L-methionine biosynthesis via de novo pathway in Desulforamulus profundi

Class: Amino-acid biosynthesis. Proteins placed by automatic annotation (unreviewed entries).

Sub-pathway: L-homoserine from L-aspartate
Step 1 of 3: aspartate kinase (EC 2.7.2.4). Genes: P378_09925 (A0A2C6MB74), P378_15935 (A0A2C6MDJ1)
  L-aspartate + ATP = 4-phospho-L-aspartate + ADP [RHEA:23776]
Step 2 of 3: aspartate-semialdehyde dehydrogenase (EC 1.2.1.11). Genes: asd (P378_09930, A0A2C6LIW2)
  L-aspartate 4-semialdehyde + phosphate + NADP(+) = 4-phospho-L-aspartate + NADPH + H(+) [RHEA:24284]

Sub-pathway: L-methionine from L-homocysteine (MetE route)
Step 1 of 1: 5-methyltetrahydropteroyltriglutamate--homocysteine S-methyltransferase (EC 2.1.1.14). Genes: metE (P378_14445, A0A2C6M619)
  5-methyltetrahydropteroyltri-L-glutamate + L-homocysteine = tetrahydropteroyltri-L-glutamate + L-methionine [RHEA:21196]
